A KEGG organism pathway
Organism: Streptococcus chenjunshii (Prokaryotes > Bacteria > Bacilli > Streptococcus)
Projected from a reference pathway through KEGG orthologs, so not all of it need apply to this organism.
Only part of this genome's gene assignments is listed here.

Genes:
- DDV21_011685: PDZ domain-containing protein [K04771; EC 3.4.21.107]

This pathway is Cationic antimicrobial peptide (CAMP) resistance - Streptococcus chenjunshii.
KEGG pathway schj01503
Class: Human Diseases > Drug resistance: antimicrobial

Cationic antimicrobial peptides (CAMPs) play an important role in host defense against microbial infection and are key components of the innate immune response. These are found among all classes of life ranging from prokaryotes to humans. In addition to the natural peptides, thousands of synthetic variants have been produced. CAMPs weaken the integrity of the bacterial inner and outer membranes and subsequently kill bacterial cells. On the other hand, bacteria have developed a number of mechanisms against CAMPs. These resistance mechanisms include decreased affinity to CAMPs by substitution of anionic cell surface constituents with cationic molecules; biosynthesis and crosslinking of cell envelope components; external trapping mechanisms that bind or neutralize the CAMPs by direct secretion of proteins, or the release of CAMPs binding molecules from the host cell surface; membrane efflux pumps; and production of peptidases.
